Path2Models BMID000000141715: Xylene degradation
Organism: Caldicellulosiruptor owensensis (strain ATCC 700167 / DSM 13100 / OL)
1 reaction.
The model assigns no subsystems; reactions are grouped by the KEGG pathway of their KEGG reaction, so a group may be only a fragment of its pathway. Arrows are two-way because the pipeline did not curate directions.

1. acetaldehyde:NAD+ oxidoreductase (CoA-acetylating) (MNXR353_i), EC 1.2.1.10
   H(+) + NADH(2-) + acetyl-CoA(4-) ⇌ CoA + acetaldehyde + NAD(+)  (intracellular)